One subsystem of EMBL GEMs Spiroplasma citri R8 A2, a genome-scale metabolic model of Spiroplasma citri R8 A2: 4 reactions.
The model file names no subsystems; reactions are grouped by the subsystem or pathway that their identifiers have in BiGG, VMH, KEGG or MetaCyc, so a group may be only a fragment of its pathway.

1. Oxoglutarate dehydrogenase (dihydrolipoamide S-succinyltransferase), EC 2.3.1.61
   Coenzyme A + S Succinyldihydrolipoamide → Succinyl-CoA + Dihydrolipoamide  (cytosol)

2. FRD, EC 1.3.5.1
   Flavin adenine dinucleotide reduced + Fumarate → Flavin adenine dinucleotide oxidized + Succinate  (cytosol)

3. Malate dehydrogenase, EC 1.1.1.37
   L-Malate + Nicotinamide adenine dinucleotide ⇌ H+ + Nicotinamide adenine dinucleotide - reduced + Oxaloacetate  (cytosol)

4. Ferredoxin oxidoreductase
   2-Oxoglutarate + Coenzyme A + Ferredoxin (oxidized form 4:2) → CO2 + H+ + Succinyl-CoA + Ferredoxin (reduced form 4:2)  (cytosol)

Subsystem: Citric Acid Cycle